Organism: Sequoiadendron giganteum
Source: MapMan bin assignment (PLAZA 5.0)

Genes assigned to this bin (2):
- SEGI_06459
- SEGI_20977

MapMan bin: Protein homeostasis > protein quality control > mitochondrial Hsp70 chaperone system > co-chaperone (Hsp40)
Identifier: 19.1.3.2
Parent bin: Protein homeostasis > protein quality control > mitochondrial Hsp70 chaperone system
